Jak-Stat signaling pathway
Canis lupus familiaris, Rat Genome Database Pathway Ontology annotations

The Jak-Stat pathway is a main intracellular cascade initiated primarily in response to cytokine and also other ligand signaling. Four Janus kinases (Jak) and seven signal transducers and activators of transcription (Stat) families of proteins mediate the action of almost 40 cytokine receptors, including the receptor for leptin. Combinations between four Jak(s) and seven Stat(s) shape the outcome of ligand- triggered signaling through the various receptors.

Identifier: PW:0000209
Parent terms: is a signaling pathway pertinent to immunity; is a tyrosine-specific protein kinase mediated signaling pathway
Child terms with annotated genes: altered Jak-Stat signaling pathway (2)
Evidence codes: ISO sequence orthology

Genes annotated directly (28):
- JAK1 (Janus kinase 1): ISO PMID:12039028; ISO PMID:12087100; ISO PMID:17312100
- STAT3 (signal transducer and activator of transcription 3): ISO PMID:12039028; ISO PMID:12087100; ISO PMID:17312100
- JAK3 (Janus kinase 3): ISO PMID:12039028; ISO PMID:17312100
- JAK2 (Janus kinase 2): ISO PMID:11064147; ISO PMID:12039028; ISO PMID:17312100
- SOCS5 (suppressor of cytokine signaling 5): ISO PMID:14607831
- STAT1 (signal transducer and activator of transcription 1): ISO PMID:12039028; ISO PMID:12191995; ISO PMID:17312100
- PTPN1 (protein tyrosine phosphatase non-receptor type 1): ISO PMID:16426581
- PIAS4 (protein inhibitor of activated STAT 4): ISO PMID:14607831
- PIAS2 (protein inhibitor of activated STAT 2): ISO PMID:16426581
- PIAS1 (protein inhibitor of activated STAT 1): ISO PMID:14607831
- STAT4 (signal transducer and activator of transcription 4): ISO PMID:12039028; ISO PMID:17312100
- IL15RA (interleukin 15 receptor subunit alpha): ISO PMID:19747902
- STAT5A (signal transducer and activator of transcription 5A): ISO PMID:11064147; ISO PMID:12039028; ISO PMID:17312100
- STAT6 (signal transducer and activator of transcription 6): ISO PMID:12039028; ISO PMID:17312100
- PTPN2 (protein tyrosine phosphatase non-receptor type 2): ISO PMID:16426581
- TYK2 (tyrosine kinase 2): ISO PMID:12039028; ISO PMID:17312100
- STAT5B (signal transducer and activator of transcription 5B): ISO PMID:11064147; ISO PMID:17312100
- PTPN11 (protein tyrosine phosphatase non-receptor type 11): ISO PMID:16426581
- PTK2B (protein tyrosine kinase 2 beta): ISO PMID:11818507
- STAT2 (signal transducer and activator of transcription 2): ISO PMID:12039028; ISO PMID:17312100
- PTPN6 (protein tyrosine phosphatase non-receptor type 6): ISO PMID:16426581
- SOCS7 (suppressor of cytokine signaling 7): ISO PMID:14607831
- SOCS6 (suppressor of cytokine signaling 6): ISO PMID:14607831
- IRF1 (interferon regulatory factor 1): ISO PMID:20980260
- PIAS3 (protein inhibitor of activated STAT 3): ISO PMID:16426581
- SOCS3 (suppressor of cytokine signaling 3): ISO PMID:12039028
- SOCS4 (suppressor of cytokine signaling 4): ISO PMID:14607831
- IL15 (interleukin 15): ISO PMID:8942753
